FANhyb_rscf00004298.1.g00001.1 targets
Fragaria x ananassa, PlantRegMap

Method: promoter scan with the factor's binding motif, no further support

Genes with the motif in their promoter (256):
FANhyb_icon00000299_a.1.g00001.1, FANhyb_icon00000472_a.1.g00001.1, FANhyb_icon00000638_a.1.g00001.1, FANhyb_icon00000662_a.1.g00001.1, FANhyb_icon00001148_a.1.g00001.1, FANhyb_icon00001191_a.1.g00001.1, FANhyb_icon00001239_a.1.g00001.1, FANhyb_icon00001303_a.1.g00001.1, FANhyb_icon00001515_a.1.g00001.1, FANhyb_icon00001653_a.1.g00001.1, FANhyb_icon00001830_a.1.g00001.1, FANhyb_icon00002250_a.1.g00001.1, FANhyb_icon00002390_a.1.g00001.1, FANhyb_icon00002807_a.1.g00001.1, FANhyb_icon00003040_a.1.g00001.1, FANhyb_icon00003659_a.1.g00001.1, FANhyb_icon00004838_a.1.g00001.1, FANhyb_icon00005507_a.1.g00001.1, FANhyb_icon00005596_a.1.g00001.1, FANhyb_icon00006198_a.1.g00001.1, FANhyb_icon00006646_a.1.g00001.1, FANhyb_icon00007543_a.1.g00001.1, FANhyb_icon00007688_a.1.g00001.1, FANhyb_icon00007743_a.1.g00001.1, FANhyb_icon00007799_a.1.g00001.1,
FANhyb_icon00007863_a.1.g00001.1, FANhyb_icon00008901_a.1.g00001.1, FANhyb_icon00008965_a.1.g00001.1, FANhyb_icon00010248_a.1.g00001.1, FANhyb_icon00010282_a.1.g00001.1, FANhyb_icon00010837_a.1.g00001.1, FANhyb_icon00011257_a.1.g00001.1, FANhyb_icon00011586_a.1.g00001.1, FANhyb_icon00011629_a.1.g00001.1, FANhyb_icon00012487_a.1.g00001.1, FANhyb_icon00012692_a.1.g00001.1, FANhyb_icon00013796_a.1.g00001.1, FANhyb_icon00015119_a.1.g00001.1, FANhyb_icon00015150_a.1.g00001.1, FANhyb_icon00015588_a.1.g00001.1, FANhyb_icon00015946_a.1.g00001.1, FANhyb_icon00016618_a.1.g00001.1, FANhyb_icon00018201_a.1.g00001.1, FANhyb_icon00019423_a.1.g00001.1, FANhyb_icon00021809_a.1.g00001.1, FANhyb_icon00024422_a.1.g00001.1, FANhyb_icon00024568_a.1.g00001.1, FANhyb_icon00024838_a.1.g00001.1, FANhyb_icon00026373_a.1.g00001.1, FANhyb_icon00027560_a.1.g00001.1,
FANhyb_icon00028050_a.1.g00001.1, FANhyb_icon00029441_a.1.g00001.1, FANhyb_icon00032658_a.1.g00001.1, FANhyb_icon00037500_a.1.g00001.1, FANhyb_icon00042105_a.1.g00001.1, FANhyb_icon00051968_a.1.g00001.1, FANhyb_icon18160311_o.1.g00001.1, FANhyb_icon18926363_s.1.g00001.1, FANhyb_icon19445287_s.1.g00002.1, FANhyb_icon20021895_s.1.g00001.1, FANhyb_icon20552856_s.1.g00001.1, FANhyb_iscf00370964_s.1.g00001.1, FANhyb_rscf00000001.1.g00051.1, FANhyb_rscf00000003.1.g00018.1, FANhyb_rscf00000003.1.g00032.1, FANhyb_rscf00000006.1.g00023.1, FANhyb_rscf00000006.1.g00035.1, FANhyb_rscf00000016.1.g00009.1, FANhyb_rscf00000017.1.g00009.1, FANhyb_rscf00000018.1.g00023.1, FANhyb_rscf00000027.1.g00024.1, FANhyb_rscf00000030.1.g00023.1, FANhyb_rscf00000034.1.g00010.1, FANhyb_rscf00000039.1.g00008.1, FANhyb_rscf00000043.1.g00009.1,
FANhyb_rscf00000048.1.g00010.1, FANhyb_rscf00000049.1.g00004.1, FANhyb_rscf00000049.1.g00005.1, FANhyb_rscf00000065.1.g00026.1, FANhyb_rscf00000067.1.g00015.1, FANhyb_rscf00000070.1.g00020.1, FANhyb_rscf00000081.1.g00006.1, FANhyb_rscf00000082.1.g00010.1, FANhyb_rscf00000083.1.g00013.1, FANhyb_rscf00000083.1.g00014.1, FANhyb_rscf00000084.1.g00024.1, FANhyb_rscf00000092.1.g00007.1, FANhyb_rscf00000096.1.g00009.1, FANhyb_rscf00000100.1.g00002.1, FANhyb_rscf00000104.1.g00017.1, FANhyb_rscf00000106.1.g00007.1, FANhyb_rscf00000108.1.g00019.1, FANhyb_rscf00000110.1.g00022.1, FANhyb_rscf00000111.1.g00011.1, FANhyb_rscf00000121.1.g00007.1, FANhyb_rscf00000123.1.g00002.1, FANhyb_rscf00000127.1.g00002.1, FANhyb_rscf00000142.1.g00004.1, FANhyb_rscf00000145.1.g00006.1, FANhyb_rscf00000148.1.g00002.1,
FANhyb_rscf00000154.1.g00011.1, FANhyb_rscf00000162.1.g00001.1, FANhyb_rscf00000171.1.g00007.1, FANhyb_rscf00000174.1.g00015.1, FANhyb_rscf00000185.1.g00007.1, FANhyb_rscf00000208.1.g00009.1, FANhyb_rscf00000210.1.g00005.1, FANhyb_rscf00000215.1.g00010.1, FANhyb_rscf00000216.1.g00010.1, FANhyb_rscf00000219.1.g00004.1, FANhyb_rscf00000221.1.g00009.1, FANhyb_rscf00000238.1.g00005.1, FANhyb_rscf00000249.1.g00004.1, FANhyb_rscf00000250.1.g00001.1, FANhyb_rscf00000253.1.g00003.1, FANhyb_rscf00000253.1.g00008.1, FANhyb_rscf00000268.1.g00004.1, FANhyb_rscf00000299.1.g00003.1, FANhyb_rscf00000299.1.g00004.1, FANhyb_rscf00000301.1.g00010.1, FANhyb_rscf00000307.1.g00003.1, FANhyb_rscf00000340.1.g00005.1, FANhyb_rscf00000358.1.g00004.1, FANhyb_rscf00000363.1.g00001.1, FANhyb_rscf00000383.1.g00003.1,
FANhyb_rscf00000387.1.g00004.1, FANhyb_rscf00000408.1.g00007.1, FANhyb_rscf00000411.1.g00004.1, FANhyb_rscf00000433.1.g00008.1, FANhyb_rscf00000449.1.g00006.1, FANhyb_rscf00000458.1.g00006.1, FANhyb_rscf00000500.1.g00004.1, FANhyb_rscf00000500.1.g00005.1, FANhyb_rscf00000507.1.g00002.1, FANhyb_rscf00000519.1.g00001.1, FANhyb_rscf00000521.1.g00007.1, FANhyb_rscf00000544.1.g00009.1, FANhyb_rscf00000546.1.g00007.1, FANhyb_rscf00000553.1.g00005.1, FANhyb_rscf00000553.1.g00006.1, FANhyb_rscf00000558.1.g00004.1, FANhyb_rscf00000566.1.g00008.1, FANhyb_rscf00000568.1.g00002.1, FANhyb_rscf00000579.1.g00004.1, FANhyb_rscf00000588.1.g00002.1, FANhyb_rscf00000596.1.g00004.1, FANhyb_rscf00000603.1.g00003.1, FANhyb_rscf00000628.1.g00004.1, FANhyb_rscf00000647.1.g00007.1, FANhyb_rscf00000654.1.g00006.1,
FANhyb_rscf00000657.1.g00001.1, FANhyb_rscf00000678.1.g00007.1, FANhyb_rscf00000692.1.g00002.1, FANhyb_rscf00000718.1.g00004.1, FANhyb_rscf00000719.1.g00002.1, FANhyb_rscf00000730.1.g00008.1, FANhyb_rscf00000736.1.g00004.1, FANhyb_rscf00000756.1.g00004.1, FANhyb_rscf00000775.1.g00004.1, FANhyb_rscf00000778.1.g00003.1, FANhyb_rscf00000788.1.g00001.1, FANhyb_rscf00000790.1.g00004.1, FANhyb_rscf00000818.1.g00005.1, FANhyb_rscf00000824.1.g00002.1, FANhyb_rscf00000828.1.g00004.1, FANhyb_rscf00000862.1.g00002.1, FANhyb_rscf00000901.1.g00004.1, FANhyb_rscf00000924.1.g00002.1, FANhyb_rscf00000927.1.g00006.1, FANhyb_rscf00000957.1.g00002.1, FANhyb_rscf00000957.1.g00003.1, FANhyb_rscf00000957.1.g00005.1, FANhyb_rscf00000998.1.g00001.1, FANhyb_rscf00001020.1.g00001.1, FANhyb_rscf00001062.1.g00002.1,
FANhyb_rscf00001140.1.g00003.1, FANhyb_rscf00001212.1.g00005.1, FANhyb_rscf00001253.1.g00001.1, FANhyb_rscf00001254.1.g00001.1, FANhyb_rscf00001279.1.g00001.1, FANhyb_rscf00001354.1.g00002.1, FANhyb_rscf00001360.1.g00003.1, FANhyb_rscf00001364.1.g00003.1, FANhyb_rscf00001383.1.g00001.1, FANhyb_rscf00001392.1.g00004.1, FANhyb_rscf00001410.1.g00003.1, FANhyb_rscf00001463.1.g00001.1, FANhyb_rscf00001484.1.g00002.1, FANhyb_rscf00001489.1.g00003.1, FANhyb_rscf00001504.1.g00002.1, FANhyb_rscf00001568.1.g00003.1, FANhyb_rscf00001568.1.g00004.1, FANhyb_rscf00001593.1.g00001.1, FANhyb_rscf00001607.1.g00002.1, FANhyb_rscf00001607.1.g00003.1, FANhyb_rscf00001652.1.g00003.1, FANhyb_rscf00001680.1.g00003.1, FANhyb_rscf00001704.1.g00004.1, FANhyb_rscf00001704.1.g00005.1, FANhyb_rscf00001809.1.g00003.1,
FANhyb_rscf00001991.1.g00003.1, FANhyb_rscf00002012.1.g00001.1, FANhyb_rscf00002020.1.g00001.1, FANhyb_rscf00002028.1.g00001.1, FANhyb_rscf00002042.1.g00001.1, FANhyb_rscf00002043.1.g00002.1, FANhyb_rscf00002088.1.g00001.1, FANhyb_rscf00002226.1.g00001.1, FANhyb_rscf00002283.1.g00001.1, FANhyb_rscf00002428.1.g00001.1, FANhyb_rscf00002428.1.g00002.1, FANhyb_rscf00002519.1.g00002.1, FANhyb_rscf00002546.1.g00001.1, FANhyb_rscf00002624.1.g00003.1, FANhyb_rscf00002680.1.g00001.1, FANhyb_rscf00002806.1.g00001.1, FANhyb_rscf00002884.1.g00001.1, FANhyb_rscf00002903.1.g00001.1, FANhyb_rscf00002981.1.g00002.1, FANhyb_rscf00003295.1.g00001.1, FANhyb_rscf00003297.1.g00002.1, FANhyb_rscf00003352.1.g00002.1, FANhyb_rscf00003368.1.g00001.1, FANhyb_rscf00003453.1.g00001.1, FANhyb_rscf00003470.1.g00001.1,
FANhyb_rscf00003817.1.g00001.1, FANhyb_rscf00003859.1.g00001.1, FANhyb_rscf00004158.1.g00002.1, FANhyb_rscf00004209.1.g00001.1, FANhyb_rscf00004273.1.g00001.1, FANhyb_rscf00004733.1.g00001.1, FANhyb_rscf00004767.1.g00001.1, FANhyb_rscf00004798.1.g00003.1, FANhyb_rscf00004811.1.g00001.1, FANhyb_rscf00004826.1.g00001.1, FANhyb_rscf00004826.1.g00002.1, FANhyb_rscf00004856.1.g00001.1, FANhyb_rscf00004903.1.g00001.1, FANhyb_rscf00004949.1.g00001.1, FANhyb_rscf00004978.1.g00001.1, FANhyb_rscf00005006.1.g00001.1, FANhyb_rscf00005412.1.g00001.1, FANhyb_rscf00005535.1.g00001.1, FANhyb_rscf00005640.1.g00001.1, FANhyb_rscf00005771.1.g00001.1, FANhyb_rscf00006052.1.g00001.1, FANhyb_rscf00006318.1.g00001.1, FANhyb_rscf00006489.1.g00001.1, FANhyb_rscf00006561.1.g00001.1, FANhyb_rscf00006681.1.g00001.1,
FANhyb_rscf00006765.1.g00001.1, FANhyb_rscf00006819.1.g00001.1, FANhyb_rscf00007232.1.g00001.1, FANhyb_rscf00007282.1.g00002.1, FANhyb_rscf00007375.1.g00001.1, FANhyb_rscf00007430.1.g00001.1
